Bacterial cellulose biosynthesis in Prosthecomicrobium pneumaticum

Class: Glycan metabolism. Proteins placed by automatic annotation (unreviewed entries).

Member: cellulose synthase (UDP-forming) (EC 2.4.1.12). Genes: GGQ63_001420 (A0A7W9FL47)
  [(1->4)-beta-D-glucosyl](n) + UDP-alpha-D-glucose = [(1->4)-beta-D-glucosyl](n+1) + UDP + H(+) [RHEA:19929]
Other members. Genes: GGQ63_001421 (A0A7W9FL74)
